PWY-8187 in Hypericibacter adhaerens
Subsystem of Hypericibacter-adhaerens (paromita98/RECONSTRUCTION-OF-GENOME-SCALE-METABOLIC-MODEL), a genome-scale metabolic model of Hypericibacter adhaerens. It holds 10 reactions and 4 genes.

1. L-Arginine iminohydrolase (rxn00395_c0), EC 3.5.3.6
   H2O + L-Arginine -> NH3 + Citrulline  (cytosol)
   Genes: NZ_CP042582_1_3220067_3218850
   KEGG R00552; MetaNetX MNXR95941

2. L-Ornithine:2-oxo-acid aminotransferase (rxn00467_c0), EC 2.6.1.13
   2-Oxoglutarate + Ornithine <-> L-Glutamate + L-Glutamate5-semialdehyde  (cytosol)
   Genes: NZ_CP042582_1_4076895_4078169
   KEGG R00667; MetaNetX MNXR102220

3. L-glutamate 5-semialdehyde dehydratase (spontaneous) (rxn02374_c0)
   L-Glutamate5-semialdehyde -> H2O + H+ + 1-Pyrroline-5-carboxylate  (cytosol)
   KEGG R03314; MetaNetX MNXR99897

4. L-Proline:NAD+ 5-oxidoreductase (rxn00929_c0), EC 1.5.1.2
   2 H+ + NADH + 1-Pyrroline-5-carboxylate -> NAD + L-Proline  (cytosol)
   KEGG R01248; MetaNetX MNXR102303

5. proline oxidase (rxn13741_c0), EC 1.5.5.2
   L-Proline + Ubiquinone-8 -> H+ + 1-Pyrroline-5-carboxylate + Ubiquinol-8  (cytosol)
   Genes: NZ_CP042582_1_1520506_1523526

6. L-Proline:NADP+ 5-oxidoreductase (rxn00931_c0), EC 1.5.1.2
   2 H+ + NADPH + 1-Pyrroline-5-carboxylate -> NADP + L-Proline  (cytosol)
   KEGG R01251; MetaNetX MNXR102302

7. L-ornithine:2-oxoglutarate aminotransferase (rxn00468_c0), EC 2.6.1.13
   2-Oxoglutarate + Ornithine -> H2O + H+ + L-Glutamate + 3,4-Dihydro-2H-Pyrrole-2-carboxylate  (cytosol)
   Genes: NZ_CP042582_1_4076895_4078169
   KEGG R00668; MetaNetX MNXR106635

8. Carbamoyl-phosphate:L-ornithine carbamoyltransferase (rxn01019_c0), EC 2.1.3.3
   Carbamoylphosphate + Ornithine -> Phosphate + H+ + Citrulline  (cytosol)
   Genes: NZ_CP042582_1_3218804_3217806
   KEGG R01398; MetaNetX MNXR102137

9. trans-4-Hydroxy-L-proline:NAD+ 5-oxidoreductase (rxn02356_c0), EC 1.5.1.2
   NAD + trans-4-Hydroxy-L-proline -> 2 H+ + NADH + 3-Hydroxy-L-1-pyrroline-5-carboxylate  (cytosol)
   KEGG R03291; MetaNetX MNXR100698

10. trans-4-Hydroxy-L-proline:NADP+ 5-oxidoreductase (rxn02358_c0), EC 1.5.1.2
   NADP + trans-4-Hydroxy-L-proline -> 2 H+ + NADPH + 3-Hydroxy-L-1-pyrroline-5-carboxylate  (cytosol)
   KEGG R03293; MetaNetX MNXR100699